Ubiquinone and other terpenoid-quinone biosynthesis - Diaphorobacter limosus
KEGG pathway dls00130
Organism: Diaphorobacter limosus (Prokaryotes > Bacteria > Betaproteobacteria > Diaphorobacter)
Genes are placed on KEGG's reference pathway by orthology. The organism may not use every step.
Class: Metabolism > Metabolism of cofactors and vitamins

## Ubiquinone biosynthesis, O2-independent, prokaryotes, chorismate (+ polyprenyl-PP) => ubiquinol (module M00989, partly present)
1) Chorismate <=> 4-Hydroxybenzoate. Reaction R01302. No gene is listed for this step.
2) 4-Hydroxybenzoate + all-trans-Polyprenyl diphosphate => 4-Hydroxy-3-polyprenylbenzoate. all-trans-Polyprenyl diphosphate + 4-Hydroxybenzoate <=> 4-Hydroxy-3-polyprenylbenzoate + Diphosphate (R05000, EC 2.5.1.39). Catalysed by 4-hydroxybenzoate polyprenyltransferase: ubiA (P4826_14900).
3) 4-Hydroxy-3-polyprenylbenzoate => 2-Polyprenylphenol. 2-Polyprenylphenol + CO2 <=> 4-Hydroxy-3-polyprenylbenzoate (R04985, EC 4.1.1.98). Catalysed by 4-hydroxy-3-polyprenylbenzoate decarboxylase: ubiD (P4826_07475); flavin prenyltransferase: P4826_07470.
4) 2-Polyprenylphenol => 2-Polyprenyl-6-hydroxyphenol. 2-Polyprenylphenol + Prephenate + Acceptor <=> 2-Polyprenyl-6-hydroxyphenol + Phenylpyruvate + CO2 + Reduced acceptor (R13439, EC 1.97.1.15). Catalysed by 2-(all-trans-polyprenyl)phenol 6-hydroxylase (prephenate) UbiU: P4826_07450; 2-(all-trans-polyprenyl)phenol 6-hydroxylase (prephenate) UbiV: P4826_07455.
5) 2-Polyprenyl-6-hydroxyphenol => 2-Polyprenyl-6-methoxyphenol. 2-Polyprenyl-6-hydroxyphenol + S-Adenosyl-L-methionine <=> 2-Polyprenyl-6-methoxyphenol + S-Adenosyl-L-homocysteine (R08769, EC 2.1.1.222). Catalysed by 2-polyprenyl-6-hydroxyphenyl methylase / 3-demethylubiquinone-9 3-methyltransferase: ubiG (P4826_02320).
6) 2-Polyprenyl-6-methoxyphenol => 2-Methoxy-6-all-trans-polyprenyl-1,4-benzoquinol. 2-Polyprenyl-6-methoxyphenol + Prephenate + Acceptor <=> 2-Methoxy-6-all-trans-polyprenyl-1,4-benzoquinol + Phenylpyruvate + CO2 + Reduced acceptor (R13440, EC 1.97.1.15). Catalysed by 2-(all-trans-polyprenyl)phenol 6-hydroxylase (prephenate) UbiU: P4826_07450; 2-(all-trans-polyprenyl)phenol 6-hydroxylase (prephenate) UbiV: P4826_07455.
7) 2-Methoxy-6-all-trans-polyprenyl-1,4-benzoquinol => 5-Methoxy-2-methyl-3-(all-trans-polyprenyl)benzene-1,4-diol. S-Adenosyl-L-methionine + 2-Methoxy-6-all-trans-polyprenyl-1,4-benzoquinol <=> S-Adenosyl-L-homocysteine + 5-Methoxy-2-methyl-3-(all-trans-polyprenyl)benzene-1,4-diol (R09737, EC 2.1.1.201). Catalysed by demethylmenaquinone methyltransferase / 2-methoxy-6-polyprenyl-1,4-benzoquinol methylase: ubiE (P4826_17285).
8) 5-Methoxy-2-methyl-3-(all-trans-polyprenyl)benzene-1,4-diol => 3-Demethylubiquinol. 5-Methoxy-2-methyl-3-(all-trans-polyprenyl)benzene-1,4-diol + Prephenate + Acceptor <=> 3-Demethylubiquinol + Phenylpyruvate + CO2 + Reduced acceptor (R13441, EC 1.97.1.15). Catalysed by 2-(all-trans-polyprenyl)phenol 6-hydroxylase (prephenate) UbiU: P4826_07450; 2-(all-trans-polyprenyl)phenol 6-hydroxylase (prephenate) UbiV: P4826_07455.
9) 3-Demethylubiquinol => Ubiquinol. S-Adenosyl-L-methionine + 3-Demethylubiquinol <=> S-Adenosyl-L-homocysteine + Ubiquinol (R12657, EC 2.1.1.64). Catalysed by 2-polyprenyl-6-hydroxyphenyl methylase / 3-demethylubiquinone-9 3-methyltransferase: ubiG.

## Further reactions
  1,4-Dihydroxy-2-naphthoyl-CoA => 1,4-Dihydroxy-2-naphthoate. 1,4-Dihydroxy-2-naphthoyl-CoA + H2O <=> 1,4-Dihydroxy-2-naphthoate + CoA (R07262, EC 3.1.2.28). Catalysed by 1,4-dihydroxy-2-naphthoyl-CoA hydrolase: P4826_12635.
  1,4-Dihydroxy-2-naphthoate + all-trans-Polyprenyl diphosphate => Demethylmenaquinol. all-trans-Polyprenyl diphosphate + 1,4-Dihydroxy-2-naphthoate <=> Demethylmenaquinol + Diphosphate + CO2 (R10757, EC 2.5.1.74). Catalysed by 1,4-dihydroxy-2-naphthoate polyprenyltransferase: P4826_00355.
  Demethylmenaquinol => Menaquinol. Demethylmenaquinol + S-Adenosyl-L-methionine <=> Menaquinol + S-Adenosyl-L-homocysteine (R09736, EC 2.1.1.163). Catalysed by demethylmenaquinone methyltransferase / 2-methoxy-6-polyprenyl-1,4-benzoquinol methylase: ubiE.
  3-(4-Hydroxyphenyl)pyruvate => Homogentisate. 3-(4-Hydroxyphenyl)pyruvate + Oxygen <=> Homogentisate + CO2 (R02521, EC 1.13.11.27). Catalysed by 4-hydroxyphenylpyruvate dioxygenase: hppD (P4826_15400).
  2-Polyprenyl-6-methoxy-1,4-benzoquinone + S-Adenosyl-L-methionine <=> 2-Polyprenyl-3-methyl-6-methoxy-1,4-benzoquinone + S-Adenosyl-L-homocysteine (R08774). Catalysed by demethylmenaquinone methyltransferase / 2-methoxy-6-polyprenyl-1,4-benzoquinol methylase: ubiE.

## Other genes on the map
  P4826_07460: SCP2 sterol-binding domain-containing protein [K24843]
